A KEGG organism pathway
Organism: Candidatus Phytoplasma sacchari (Prokaryotes > Bacteria > Mycoplasmatota > Phytoplasma)
Derived from the reference map by orthology, which does not show that the pathway is active here.
Only part of this genome's gene assignments is listed here.

Reactions:
* L-Tyrosine => L-Tyrosyl-tRNA(Tyr). ATP + L-Tyrosine + tRNA(Tyr) <=> AMP + Diphosphate + L-Tyrosyl-tRNA(Tyr) (R02918, EC 6.1.1.1). Catalysed by tyrosyl-tRNA synthetase: tyrS (O7R10_02430).
* L-Alanine => L-Alanyl-tRNA. ATP + L-Alanine + tRNA(Ala) <=> AMP + Diphosphate + L-Alanyl-tRNA (R03038, EC 6.1.1.7). Catalysed by alanyl-tRNA synthetase: alaS (O7R10_02225).
* L-Arginine => L-Arginyl-tRNA(Arg). ATP + L-Arginine + tRNA(Arg) <=> AMP + Diphosphate + L-Arginyl-tRNA(Arg) (R03646, EC 6.1.1.19). Catalysed by arginyl-tRNA synthetase: argS (O7R10_00615).
* L-Asparagine => L-Asparaginyl-tRNA(Asn). ATP + L-Asparagine + tRNA(Asn) <=> AMP + Diphosphate + L-Asparaginyl-tRNA(Asn) (R03648, EC 6.1.1.22). Catalysed by asparaginyl-tRNA synthetase: asnS (O7R10_01925).
* L-Cysteine => L-Cysteinyl-tRNA(Cys). ATP + L-Cysteine + tRNA(Cys) <=> AMP + Diphosphate + L-Cysteinyl-tRNA(Cys) (R03650, EC 6.1.1.16). Catalysed by cysteinyl-tRNA synthetase: cysS (O7R10_01580).
* L-Glutamate => L-Glutamyl-tRNA(Gln). ATP + L-Glutamate + tRNA(Gln) <=> AMP + Diphosphate + L-Glutamyl-tRNA(Gln) (R03651, EC 6.1.1.24). Catalysed by nondiscriminating glutamyl-tRNA synthetase: gltX (O7R10_01585).
* L-Glutamine => Glutaminyl-tRNA. ATP + L-Glutamine + tRNA(Gln) <=> AMP + Diphosphate + Glutaminyl-tRNA (R03652, EC 6.1.1.18). Catalysed by glutaminyl-tRNA synthetase: glnS (O7R10_02315).
* L-Histidine => L-Histidyl-tRNA(His). ATP + L-Histidine + tRNA(His) <=> AMP + Diphosphate + L-Histidyl-tRNA(His) (R03655, EC 6.1.1.21). Catalysed by histidyl-tRNA synthetase: hisS (O7R10_00855).
* L-Isoleucine => L-Isoleucyl-tRNA(Ile). ATP + L-Isoleucine + tRNA(Ile) <=> AMP + Diphosphate + L-Isoleucyl-tRNA(Ile) (R03656, EC 6.1.1.5). Catalysed by isoleucyl-tRNA synthetase: ileS (O7R10_00380).
* L-Leucine => L-Leucyl-tRNA. ATP + L-Leucine + tRNA(Leu) <=> AMP + Diphosphate + L-Leucyl-tRNA (R03657, EC 6.1.1.4). Catalysed by leucyl-tRNA synthetase: leuS (O7R10_01495).
* L-Lysine => L-Lysyl-tRNA. ATP + L-Lysine + tRNA(Lys) <=> AMP + Diphosphate + L-Lysyl-tRNA (R03658, EC 6.1.1.6). Catalysed by lysyl-tRNA synthetase, class II: lysS (O7R10_02100).
* L-Methionine => L-Methionyl-tRNA. ATP + L-Methionine + tRNA(Met) <=> AMP + Diphosphate + L-Methionyl-tRNA (R03659, EC 6.1.1.10). Catalysed by methionyl-tRNA synthetase: metG (O7R10_01295).
* L-Phenylalanine => L-Phenylalanyl-tRNA(Phe). ATP + L-Phenylalanine + tRNA(Phe) <=> AMP + Diphosphate + L-Phenylalanyl-tRNA(Phe) (R03660, EC 6.1.1.20). Catalysed by phenylalanyl-tRNA synthetase alpha chain: pheS (O7R10_02385); phenylalanyl-tRNA synthetase beta chain: pheT (O7R10_02380).
* L-Proline => L-Prolyl-tRNA(Pro). ATP + L-Proline + tRNA(Pro) <=> AMP + Diphosphate + L-Prolyl-tRNA(Pro) (R03661, EC 6.1.1.15). Catalysed by prolyl-tRNA synthetase: proS (O7R10_00760).
* L-Serine => L-Seryl-tRNA(Ser). ATP + L-Serine + tRNA(Ser) <=> AMP + Diphosphate + L-Seryl-tRNA(Ser) (R03662, EC 6.1.1.11). Catalysed by seryl-tRNA synthetase: serS (O7R10_00600).
* L-Threonine => L-Threonyl-tRNA(Thr). ATP + L-Threonine + tRNA(Thr) <=> AMP + Diphosphate + L-Threonyl-tRNA(Thr) (R03663, EC 6.1.1.3). Catalysed by threonyl-tRNA synthetase: thrS (O7R10_01890).
* L-Tryptophan => L-Tryptophanyl-tRNA(Trp). ATP + L-Tryptophan + tRNA(Trp) <=> AMP + Diphosphate + L-Tryptophanyl-tRNA(Trp) (R03664, EC 6.1.1.2). Catalysed by tryptophanyl-tRNA synthetase: trpS (O7R10_00320).
* L-Aspartate => L-Aspartyl-tRNA(Asp). tRNA(Asp) + L-Aspartate + ATP <=> L-Aspartyl-tRNA(Asp) + Diphosphate + AMP (R05577, EC 6.1.1.12). Catalysed by aspartyl-tRNA synthetase: aspS (O7R10_00860).
* L-Glutamate => L-Glutamyl-tRNA(Glu). tRNA(Glu) + L-Glutamate + ATP <=> L-Glutamyl-tRNA(Glu) + Diphosphate + AMP (R05578, EC 6.1.1.24). Catalysed by nondiscriminating glutamyl-tRNA synthetase: gltX.
* L-Serine => L-Seryl-tRNA(Sec). ATP + L-Serine + tRNA(Sec) <=> AMP + Diphosphate + L-Seryl-tRNA(Sec) (R08218, EC 6.1.1.11). Catalysed by seryl-tRNA synthetase: serS.

Name of this pathway: Aminoacyl-tRNA biosynthesis - Candidatus Phytoplasma sacchari
KEGG pathway psah00970
Class: Genetic Information Processing > Translation
